EMBL GEMs Treponema pedis str T A4: Carbohydrates and related molecules
Organism: Treponema pedis str T A4
3 reactions and 2 genes.
The model file names no subsystems; reactions are grouped by the subsystem or pathway that their identifiers have in BiGG, VMH, KEGG or MetaCyc, so a group may be only a fragment of its pathway.

1. Arabinose reductase (ARABRr), EC 1.1.1.2, 1.1.1.21
   L-Arabinose + H+ + NADPH <=> NADP+ + L Arabinitol  (cytosol)
   Genes: WP_020965174.1

2. Glyoxalate carboligase (GLXCBL), EC 4.1.1.47
   2 Glyoxylate + H+ => CO2 + 2 Hydroxy 3 oxopropanoate  (cytosol)

3. 2 hydroxy 3 oxopropionate reductase  NAD (HOXPRx), EC 1.1.1, 1.1.1.60
   (R)-Glycerate + NAD+ <=> H+ + NADH + 2 Hydroxy 3 oxopropanoate  (cytosol)
   Genes: WP_020965823.1